LPS lipid A biosynthesis in Allomeiothermus silvanus DSM 9946

Class: Bacterial outer membrane biogenesis. Proteins placed by automatic annotation (unreviewed entries).

Member: glucosamine-1-phosphate N-acetyltransferase (EC 2.3.1.157); UDP-N-acetylglucosamine diphosphorylase (EC 2.7.7.23). Genes: glmU (Mesil_1266, D7BE10)
  alpha-D-glucosamine 1-phosphate + acetyl-CoA = N-acetyl-alpha-D-glucosamine 1-phosphate + CoA + H(+) [RHEA:13725]
  N-acetyl-alpha-D-glucosamine 1-phosphate + UTP + H(+) = UDP-N-acetyl-alpha-D-glucosamine + diphosphate [RHEA:13509]
